Organism: Falcunculus frontatus. Proteins placed by automatic annotation (unreviewed entries).

Sub-pathway: 7,8-dihydroneopterin triphosphate from GTP
Step 1 of 1: GTP cyclohydrolase I (EC 3.5.4.16). Genes: Gch1 (FALFRO_R02417, A0A7K6LDC4)
  GTP + H2O = 7,8-dihydroneopterin 3'-triphosphate + formate + H(+) [RHEA:17473]

Pathway: 7,8-dihydroneopterin triphosphate biosynthesis (cofactor biosynthesis) in Falcunculus frontatus.
